One subsystem of Photobacterium_phosphoreum_S17_bc13_testmultiplegenomes (TheMEMOLab/SalmonMicrobialGenomeAtlas_SMGA), a genome-scale metabolic model of Photobacterium phosphoreum: 3 reactions and 5 genes.
The model file names no subsystems; reactions are grouped by the subsystem or pathway that their identifiers have in BiGG, VMH, KEGG or MetaCyc, so a group may be only a fragment of its pathway.

1. D Fructose 6 phosphate D glyceraldehyde 3 phosphate glycolaldehyde transferase, EC 2.2.1.1
   D-Fructose 6-phosphate + Glyceraldehyde 3-phosphate ⇌ D-Erythrose 4-phosphate + D-Xylulose 5-phosphate  (cytosol)
   Genes: Photobacterium_phosphoreum_S17_bc13__testmultiplegenomes.RAST.CDS.1593 or Photobacterium_phosphoreum_S17_bc13__testmultiplegenomes.RAST.CDS.3410

2. Sedoheptulose 1 7 bisphosphate D glyceraldehyde 3 phosphate lyase, EC 4.1.2.-, 4.1.2.13
   Sedoheptulose 1,7-bisphosphate ⇌ Dihydroxyacetone phosphate + D-Erythrose 4-phosphate  (cytosol)
   Genes: Photobacterium_phosphoreum_S17_bc13__testmultiplegenomes.RAST.CDS.1575 or Photobacterium_phosphoreum_S17_bc13__testmultiplegenomes.RAST.CDS.364

3. ATP D ribulose 5 phosphate 1 phosphotransferase, EC 2.7.1.19
   ATP + D-Ribulose 5-phosphate → H+ + ADP + D-Ribulose 1,5-bisphosphate  (cytosol)
   Genes: Photobacterium_phosphoreum_S17_bc13__testmultiplegenomes.RAST.CDS.1790

Subsystem: Carbon fixation in photosynthetic organisms